MapMan bin: Protein homeostasis > ubiquitin-proteasome system > ubiquitin-fold protein conjugation > Cullin-based ubiquitylation complexes > SKP1-CUL1-FBX (SCF) E3 ubiquitin ligase complexes
Species: Oryza sativa Japonica Group
Database: MapMan bin assignment (MapMan store resource 541)
Identifier: 19.2.2.8.1
Parent bin: Protein homeostasis > ubiquitin-proteasome system > ubiquitin-fold protein conjugation > Cullin-based ubiquitylation complexes
Child terms with annotated genes: Protein homeostasis > ubiquitin-proteasome system > ubiquitin-fold protein conjugation > Cullin-based ubiquitylation complexes > SKP1-CUL1-FBX (SCF) E3 ubiquitin ligase complexes > scaffold component CUL1/CUL2 (3); Protein homeostasis > ubiquitin-proteasome system > ubiquitin-fold protein conjugation > Cullin-based ubiquitylation complexes > SKP1-CUL1-FBX (SCF) E3 ubiquitin ligase complexes > target protein binding component SKP1/ASK1 (26); Protein homeostasis > ubiquitin-proteasome system > ubiquitin-fold protein conjugation > Cullin-based ubiquitylation complexes > SKP1-CUL1-FBX (SCF) E3 ubiquitin ligase complexes > UBQ-E2-recruiting component RBX1 (2); Protein homeostasis > ubiquitin-proteasome system > ubiquitin-fold protein conjugation > Cullin-based ubiquitylation complexes > SKP1-CUL1-FBX (SCF) E3 ubiquitin ligase complexes > F-BOX substrate adaptor activities (53); Protein homeostasis > ubiquitin-proteasome system > ubiquitin-fold protein conjugation > Cullin-based ubiquitylation complexes > SKP1-CUL1-FBX (SCF) E3 ubiquitin ligase complexes > adaptor protein exchange factor (CAND1) (1)

Protein homeostasis > ubiquitin-proteasome system > ubiquitin-fold protein conjugation > Cullin-based ubiquitylation complexes > SKP1-CUL1-FBX (SCF) E3 ubiquitin ligase complexes > scaffold component CUL1/CUL2 (3):
- LOC4325735 (cullin-1-like)
- LOC4325736 (cullin-1)
- LOC4337820 (cullin-1-like)

Protein homeostasis > ubiquitin-proteasome system > ubiquitin-fold protein conjugation > Cullin-based ubiquitylation complexes > SKP1-CUL1-FBX (SCF) E3 ubiquitin ligase complexes > target protein binding component SKP1/ASK1 (26):
LOC107275366, LOC107275430, LOC107275462, LOC107275506, LOC107275529, LOC107275970, LOC107276398, LOC107277129, LOC107277355, LOC107278210, LOC107278737, LOC4331327, LOC4339908, LOC4343000, LOC4343962, LOC4343963, LOC4345419, LOC4346586, LOC4346592, LOC4347721, LOC4348713, LOC9270098, LOC_Os02g01160, LOC_Os06g02350, LOC_Os07g43270,
LOC_Os08g28780

Protein homeostasis > ubiquitin-proteasome system > ubiquitin-fold protein conjugation > Cullin-based ubiquitylation complexes > SKP1-CUL1-FBX (SCF) E3 ubiquitin ligase complexes > UBQ-E2-recruiting component RBX1 (2):
- LOC4326152 (RING-box protein 1a)
- LOC4330476 (uncharacterized LOC4330476)

Protein homeostasis > ubiquitin-proteasome system > ubiquitin-fold protein conjugation > Cullin-based ubiquitylation complexes > SKP1-CUL1-FBX (SCF) E3 ubiquitin ligase complexes > F-BOX substrate adaptor activities (53):
LOC107277138 LOC112936659 LOC136353595 LOC136355971 LOC4324608 LOC4324993 LOC4325064 LOC4326912 LOC4327169 LOC4327364 LOC4327532 LOC4327552 LOC4328063 LOC4328935 LOC4330783 LOC4331536 LOC4332677 LOC4333142 LOC4333162 LOC4333817 LOC4335872 LOC4336338 LOC4337336 LOC4337940 LOC4338850
LOC4339164 LOC4339280 LOC4340241 LOC4340510 LOC4342027 LOC4343597 LOC4343802 LOC4344171 LOC4344994 LOC4345135 LOC4345801 LOC4345943 LOC4347246 LOC4348048 LOC4348714 LOC4350241 LOC4350244 LOC4351279 LOC4352473 LOC4352719 LOC9266102 LOC9267087 LOC9268106 LOC9270453 LOC_Os02g17210
LOC_Os03g43390 LOC_Os08g34860 LOC_Os08g34890

Protein homeostasis > ubiquitin-proteasome system > ubiquitin-fold protein conjugation > Cullin-based ubiquitylation complexes > SKP1-CUL1-FBX (SCF) E3 ubiquitin ligase complexes > adaptor protein exchange factor (CAND1) (1):
LOC4328423
